Organism: Bos taurus

Receptors in cell-cell communication lists:
EFNA1 (Ephrin-A1): listed by ConnectomeDB2025; inferred from the human pair; PMID 22568954
EFNA2: listed by ConnectomeDB2025; inferred from the human pair; PMID 22568954
EFNA3: listed by ConnectomeDB2025; inferred from the human pair; PMID 22568954
EFNA4: listed by ConnectomeDB2025; inferred from the human pair; PMID 22568954
EFNA5: listed by ConnectomeDB2025; inferred from the human pair; PMID 22568954
EFNB1: listed by ConnectomeDB2025; inferred from the human pair; PMID 22568954
EFNB2: listed by ConnectomeDB2025; inferred from the human pair; PMID 22568954
EFNB3: listed by ConnectomeDB2025; inferred from the human pair; PMID 20410461, 22568954
[this ligand]: listed by ConnectomeDB2025; inferred from the human pair; PMID 28747399

Ligand: EPHB2